# Chromatin organisation > post-translational histone modification > histone lysine methylation > JmjC group histone demethylase activities > histone demethylase (JMJD6)

Organism: Panicum hallii
Source: MapMan bin assignment (PLAZA 5.0)

Genes assigned to this bin (2):
- Pahal.8G212800
- Pahal.9G443300

Identifier: 12.3.3.8.3
Parent bin: Chromatin organisation > post-translational histone modification > histone lysine methylation > JmjC group histone demethylase activities
